RNA processing > ribonuclease activities > RNA-dependent RNase P complex > component RPP30/POP2
Allium sativum, MapMan bin assignment (PLAZA 5.0)

Identifier: 16.6.3.2
Parent bin: RNA processing > ribonuclease activities > RNA-dependent RNase P complex

Genes assigned to this bin (1):
- Asa8G05267
